[NiFe] hydrogenase maturation in Mycolicibacterium llatzerense

Class: Protein modification. Proteins placed by automatic annotation (unreviewed entries).

Member. Genes: TL10_14345 (A0A0D1LDA8)
  C-terminal L-cysteinyl-[HypE protein] + carbamoyl phosphate + ATP + H2O = C-terminal S-carboxamide-L-cysteinyl-[HypE protein] + AMP + phosphate + diphosphate + H(+) [RHEA:55636]
